# Penicillin and cephalosporin biosynthesis - Mycobacterium burgundiense
KEGG pathway mbug00311
Organism: Mycobacterium burgundiense (Prokaryotes > Bacteria > Actinomycetota > Mycolicibacterium)
The steps and any description are KEGG's general ones. This genome's genes are matched to them by orthology.
Only part of this genome's gene assignments is listed here.
Class: Metabolism > Biosynthesis of other secondary metabolites

Penicillins (Penams) and cephalosporins (cephems) are beta-lactam antibiotics containing 6-aminopenicillanate (6-APA) and 7-aminocephalosporanate (7-ACA) nuclei, respectively. 6-APA and 7-ACA are key intermediates for a variety of semisynthetic penicillin and cephalosporin derivatives. Penicillins are produced only by fungi, while cephalosporins (including cephamycins) are produced by fungi and bacteria. Both antibiotics are synthesized from L-2-aminoadipate, L-cysteine and L-valine through a common pathway. It starts with the condensation of these three amino acids by the non-ribosomal peptide synthetase to form the tripeptide delta-(L-2-aminoadipyl)-L-cysteinyl-D-valine (ACV). The linear ACV tripeptide is then converted to bicyclic isopenicillin N by isopenicillin N synthase, in which the beta-lactam ring is formed. Isopenicillin N is the branch point of penicillin and cephalosporin pathways.

## Reactions
Penicillin => Penicilloic acid. Penicillin + H2O <=> Penicilloic acid (R06363, EC 3.5.2.6). Catalysed by beta-lactamase class A: bla (MU0053_000840).
